# Monobactam biosynthesis - Saccharopolyspora erythraea
KEGG pathway sen00261
Organism: Saccharopolyspora erythraea (Prokaryotes > Bacteria > Actinomycetota > Saccharopolyspora)
The steps and any description are KEGG's general ones. This genome's genes are matched to them by orthology.
Class: Metabolism > Biosynthesis of other secondary metabolites

[Reactions]
- L-4-Hydroxyphenylglycine + L-Arginine + L-Serine => Nocardicin G. 5 ATP + 3 L-4-Hydroxyphenylglycine + L-Arginine + L-Serine + H2O <=> 5 AMP + 5 Diphosphate + Nocardicin G + L-4-Hydroxyphenylglycyl-L-arginine (R10880). Catalysed by MbtH protein: SACE_2692, SACE_3036, SACE_4284.
- L-Aspartate => 4-Phospho-L-aspartate. ATP + L-Aspartate <=> ADP + 4-Phospho-L-aspartate (R00480, EC 2.7.2.4). Catalysed by aspartate kinase: lysC (SACE_0282).
- Sulfate => Adenylyl sulfate. ATP + Sulfate <=> Diphosphate + Adenylyl sulfate (R00529, EC 2.7.7.4). Catalysed by sulfate adenylyltransferase subunit 1: cysN (SACE_1473), cysN (SACE_3531); sulfate adenylyltransferase subunit 2: cysD (SACE_1474), SACE_3530; sulfate adenylyltransferase: SACE_3527.
- Pyruvate + L-Aspartate 4-semialdehyde => (2S,4S)-4-Hydroxy-2,3,4,5-tetrahydrodipicolinate. L-Aspartate 4-semialdehyde + Pyruvate <=> (2S,4S)-4-Hydroxy-2,3,4,5-tetrahydrodipicolinate + H2O (R10147, EC 4.3.3.7). Catalysed by 4-hydroxy-tetrahydrodipicolinate synthase: dapA (SACE_1629), dapA4 (SACE_1253), dapA2 (SACE_2548), dapAch1 (SACE_5158), dapA (SACE_5899), dapA (SACE_4604).
- (2S,4S)-4-Hydroxy-2,3,4,5-tetrahydrodipicolinate => 2,3,4,5-Tetrahydrodipicolinate. 2,3,4,5-Tetrahydrodipicolinate + NAD+ + H2O <=> (2S,4S)-4-Hydroxy-2,3,4,5-tetrahydrodipicolinate + NADH + H+ (R04198, EC 1.17.1.8). Catalysed by 4-hydroxy-tetrahydrodipicolinate reductase: dapB (SACE_5912).
- (2S,4S)-4-Hydroxy-2,3,4,5-tetrahydrodipicolinate => 2,3,4,5-Tetrahydrodipicolinate. 2,3,4,5-Tetrahydrodipicolinate + NADP+ + H2O <=> (2S,4S)-4-Hydroxy-2,3,4,5-tetrahydrodipicolinate + NADPH + H+ (R04199, EC 1.17.1.8). Catalysed by 4-hydroxy-tetrahydrodipicolinate reductase: dapB.

[Other genes on the map]
- SACE_0283: aspartate-semialdehyde dehydrogenase, USG-1 related [K00133; EC 1.2.1.11]
